Protoporphyrin-IX biosynthesis in Halorubrum aquaticum

Class: Porphyrin-containing compound metabolism. Proteins placed by automatic annotation (unreviewed entries).

Sub-pathway: 5-aminolevulinate from L-glutamyl-tRNA(Glu)
Step 1 of 2: glutamyl-tRNA reductase (EC 1.2.1.70). Genes: hemA (SAMN04488066_11344, A0A1I3BKJ2)
  (S)-4-amino-5-oxopentanoate + tRNA(Glu) + NADP(+) = L-glutamyl-tRNA(Glu) + NADPH + H(+) [RHEA:12344]
Step 2 of 2: glutamate-1-semialdehyde 2,1-aminomutase (EC 5.4.3.8). Genes: hemL (SAMN04488066_11062, A0A1I3B7X9)
  (S)-4-amino-5-oxopentanoate = 5-aminolevulinate [RHEA:14265]

Sub-pathway: coproporphyrinogen-III from 5-aminolevulinate
Step 1 of 4: porphobilinogen synthase (EC 4.2.1.24). Genes: SAMN04488066_1321 (A0A1I3CVZ0), SAMN04488066_1401 (A0A1I3CZX6)
  2 5-aminolevulinate = porphobilinogen + 2 H2O + H(+) [RHEA:24064]
